Cricetulus griseus_GCF_000223135.1.seed (wupeng1998/PEAR): Fructose and mannose metabolism
Organism: Cricetulus griseus
6 reactions and 6 genes.
The model file names no subsystems; reactions are grouped by the subsystem or pathway that their identifiers have in BiGG, VMH, KEGG or MetaCyc, so a group may be only a fragment of its pathway.

- ATP + D-Mannose → ADP + H+ + D-mannose-6-phosphate in the cytosol. ATP:D-mannose 6-phosphotransferase (EC 2.7.1.1, 2.7.1.7), encoded by XP_003499941.1.
- D-mannose-6-phosphate ⇌ D-Mannose1-phosphate in the cytosol. D-Mannose 6-phosphate 1,6-phosphomutase (EC 5.4.2.8), encoded by XP_003514782.2 or XP_003496425.1 or XP_003514361.2.
- GTP + D-Mannose1-phosphate → PPi + GDP-mannose in the cytosol. GTP:alpha-D-mannose-1-phosphate guanylyltransferase (EC 2.7.7.13), encoded by XP_027291026.1.
- GDP-mannose → H2O + GDP-4-dehydro-D-rhamnose in the cytosol. GDP-mannose 4,6-hydro-lyase (GDP-4-dehydro-6-deoxy-D-mannose-forming) (EC 4.2.1.47), encoded by NP_001233625.1.
- GDP + D-Mannose1-phosphate → Phosphate + GDP-mannose in the cytosol. GDP:D-mannose-1-phosphate guanylyltransferase (EC 2.7.7.22), encoded by XP_027291026.1.
- D-mannose-6-phosphate → 6-O-phosphonato-beta-D-fructofuranose in the cytosol. D-mannose-6-phosphate aldose-ketose-isomerase (EC 5.3.1.8), no gene assigned.

Genes: NP_001233625.1, XP_027291026.1, XP_003499941.1, XP_003514782.2, XP_003496425.1, XP_003514361.2